Gut microbiome atlas model msp_0402: D-Glutamine and D-glutamate metabolism
Organism: unclassified Lachnoclostridium (metagenomic species pangenome msp_0402)
3 reactions.
The model file names no subsystems; reactions are grouped by the subsystem or pathway that their identifiers have in BiGG, VMH, KEGG or MetaCyc, so a group may be only a fragment of its pathway.

- L-Glutamate ⇌ D-Glutamate in the cytosol. L-Glutamate racemase (EC 5.1.1.3), no gene assigned.
- ATP + D-Glutamate + UDP-N-acetylmuramoyl-L-alanine → ADP + Phosphate + H+ + UDP-N-acetylmuramoyl-L-alanyl-D-glutamate in the cytosol. UDP-N-acetylmuramoyl-L-alanine:D-glutamate ligase(ADP-forming) (EC 6.3.2.9), no gene assigned.
- ATP + L-Alanine + UDP-MurNAc → ADP + Phosphate + H+ + UDP-N-acetylmuramoyl-L-alanine in the cytosol. UDP-N-acetylmuramate:L-alanine ligase (ADP-forming) (EC 6.3.2.8), no gene assigned.